Carbohydrate-active enzymes of one genome, by CAZy family (locus or protein name [GenBank protein]).
Glycoside Hydrolases (GH) in 3 proteins; GlycosylTransferases (GT) in 27 proteins; Carbohydrate Esterases (CE) in 1 proteins; Carbohydrate-Binding Modules (CBM) in 2 proteins

GH23 (2): IP358_01275 [WDL79959.1]; IP358_03545 [WDL80537.1]
GH23+CBM50 (1): IP358_01365 [WDL79977.1]
GT2 (3): IP358_00885 [WDL79896.1]; IP358_07940 [WDL79661.1]; IP358_00890 [WDL79897.1]
GT2+GT2 (1): IP358_00855 [WDL80485.1]
GT4 (5): IP358_00880 [WDL79895.1]; IP358_08385 [WDL80607.1]; IP358_00860 [WDL79891.1]; IP358_07950 [WDL79663.1]; IP358_07945 [WDL79662.1]
GT8 (2): IP358_08045 [WDL80601.1]; IP358_00875 [WDL79894.1]
GT9 (3): IP358_01675 (WaaF) [WDL80026.1]; IP358_03210 [WDL80289.1]; IP358_03220 (WaaC) [WDL80291.1]
GT19 (1): IP358_02800 (LpxB) [WDL80219.1]
GT28 (1): IP358_05805 [WDL79287.1]
GT30 (1): IP358_05680 (WaaA) (fragment) [WDL79262.1]
GT51 (1): IP358_04630 [WDL79073.1]
GT56 (1): IP358_01975 [WDL80078.1]
GT66 (2): IP358_00155 [WDL79776.1]; IP358_04980 [WDL79133.1]
GT107+GT107 (1): IP358_07385 [WDL79561.1]
GT119 (2): IP358_04740 [WDL79093.1]; IP358_04635 [WDL79074.1]
GTnc (3): IP358_07715 [WDL79620.1]; IP358_01950 [WDL80073.1]; IP358_03855 [WDL80401.1]
CE11 (1): IP358_07165 [WDL79525.1]
CBM47 (1): IP358_07455 [WDL79572.1]

Name of this entry: Helicobacter winghamensis ATCC BAA-430.